Carbohydrate-active enzymes of one genome, by CAZy family (locus or protein name [GenBank protein]).
Glycoside Hydrolases (GH) in 173 proteins; GlycosylTransferases (GT) in 69 proteins; Polysaccharide Lyases (PL) in 12 proteins; Carbohydrate Esterases (CE) in 13 proteins; Auxiliary Activitys (AA) in 7 proteins; Carbohydrate-Binding Modules (CBM) in 79 proteins

GH1
  ACM6O1_32760 [XOP63098.1]
  ACM6O1_37540 [XOP63979.1]
  ACM6O1_05185 [XOP57979.1]
  ACM6O1_14010 [XOP59624.1]
  ACM6O1_12640 [XOP59377.1]
GH2
  ACM6O1_37280 [XOP63932.1]
  ACM6O1_17265 [XOP60220.1]
  ACM6O1_04695 [XOP57893.1]
  ACM6O1_05200 [XOP57982.1]
  ACM6O1_31030 [XOP62781.1]
  ACM6O1_03700 [XOP57711.1]
GH2+CBMnc+GH2
  ACM6O1_32020 [XOP62958.1]
GH3
  ACM6O1_13805 [XOP59589.1]
  ACM6O1_34930 [XOP63494.1]
  ACM6O1_32725 [XOP63092.1]
  ACM6O1_02145 [XOP57412.1]
  ACM6O1_01325 [XOP57255.1]
  ACM6O1_26050 [XOP61851.1]
  ACM6O1_28350 [XOP62272.1]
  ACM6O1_31290 [XOP62830.1]
  ACM6O1_30015 [XOP62582.1]
GH4
  ACM6O1_13315 [XOP59499.1]
  ACM6O1_02560 [XOP57491.1]
  ACM6O1_33075 [XOP63153.1]
GH5
  ACM6O1_02140 [XOP57411.1]
  ACM6O1_04635 [XOP57882.1]
GH5+CBM10
  ACM6O1_31040 [XOP62783.1]
GH5+CBM2
  ACM6O1_02630 [XOP57505.1]
GH6
  ACM6O1_07165 [XOP58349.1]
  ACM6O1_14225 [XOP59663.1]
GH9
  ACM6O1_37665 [XOP64004.1]
GH10+CBM13
  ACM6O1_29520 [XOP62488.1]
GH10+CBM2
  ACM6O1_03230 [XOP57619.1]
GH11
  ACM6O1_00450 [XOP57099.1]
GH11+CBM2
  ACM6O1_11420 [XOP59145.1]
GH12
  ACM6O1_28380 [XOP62277.1]
GH12+CBM2
  ACM6O1_05825 [XOP58099.1]
GH13
  ACM6O1_11105 [XOP59085.1]
  ACM6O1_36435 (TreS) [XOP63775.1]
  ACM6O1_30265 (TreY) [XOP62632.1]
  ACM6O1_27095 [XOP62044.1]
  ACM6O1_36440 [XOP63776.1]
  ACM6O1_34825 [XOP63475.1]
  ACM6O1_18760 [XOP60495.1]
  ACM6O1_27090 (TreS) [XOP62043.1]
GH13+CBM41+CBM41+CBM48+GH13
  ACM6O1_11095 (PulA) [XOP59083.1]
GH15
  ACM6O1_34480 [XOP63413.1]
  ACM6O1_17090 [XOP60188.1]
  ACM6O1_09115 [XOP58707.1]
  ACM6O1_08830 [XOP64298.1]
  ACM6O1_05535 [XOP58046.1]
GH16
  ACM6O1_17225 [XOP60213.1]
  ACM6O1_37625 [XOP63996.1]
GH16+CBM13
  ACM6O1_03805 [XOP57730.1]
GH16+CBM6
  ACM6O1_33050 [XOP63148.1]
GH18
  ACM6O1_12500 [XOP59350.1]
  ACM6O1_37910 [XOP64052.1]
  ACM6O1_07055 [XOP58328.1]
  ACM6O1_22695 [XOP61219.1]
GH18+CBM5
  ACM6O1_07130 [XOP58342.1]
  ACM6O1_29920 [XOP62563.1]
GH19
  ACM6O1_02270 [XOP57437.1]
GH20
  ACM6O1_14750 [XOP59761.1]
  ACM6O1_13945 [XOP59614.1]
  ACM6O1_24240 [XOP61510.1]
  ACM6O1_02525 [XOP57484.1]
GH23
  ACM6O1_20625 (TgdA) [XOP60825.1]
GH25
  ACM6O1_02820 [XOP57542.1]
  ACM6O1_27210 [XOP62064.1]
  ACM6O1_26310 [XOP61899.1]
GH27+CBM51
  ACM6O1_01280 [XOP57246.1]
GH29
  ACM6O1_01255 [XOP57242.1]
GH30+CBM13
  ACM6O1_36785 [XOP63838.1]
GH31
  ACM6O1_05165 (YicI) [XOP57976.1]
  ACM6O1_06885 [XOP58297.1]
GH33
  ACM6O1_32515 [XOP63051.1]
  ACM6O1_00135 [XOP57051.1]
GH35
  ACM6O1_31490 [XOP62864.1]
  ACM6O1_12120 [XOP59279.1]
GH36
  ACM6O1_01230 [XOP57237.1]
  ACM6O1_29185 [XOP62428.1]
GH38
  ACM6O1_04630 [XOP57881.1]
GH42
  ACM6O1_28370 [XOP62275.1]
  ACM6O1_36790 [XOP63839.1]
GH43
  ACM6O1_37460 [XOP63965.1]
  ACM6O1_37255 [XOP63927.1]
  ACM6O1_37635 [XOP63998.1]
  ACM6O1_12105 [XOP59276.1]
GH43+CBM91
  ACM6O1_00500 [XOP57109.1]
  ACM6O1_09380 [XOP58760.1]
GH46
  ACM6O1_10090 [XOP58897.1]
  ACM6O1_03245 (CsnA) [XOP57622.1]
GH50
  ACM6O1_17305 [XOP60228.1]
GH51
  ACM6O1_07865 [XOP58474.1]
  ACM6O1_12125 [XOP59280.1]
GH55
  ACM6O1_32710 [XOP63089.1]
GH63
  ACM6O1_37210 [XOP63919.1]
GH64
  ACM6O1_37630 [XOP63997.1]
  ACM6O1_37545 [XOP63980.1]
  ACM6O1_03445 [XOP57660.1]
GH65
  ACM6O1_02940 [XOP57565.1]
  ACM6O1_03470 [XOP57665.1]
GH74+CBM2
  ACM6O1_32460 [XOP63040.1]
GH75
  ACM6O1_35130 [XOP63532.1]
GH76
  ACM6O1_00290 [XOP57076.1]
GH77
  ACM6O1_13255 (MalQ) [XOP59488.1]
GH78
  ACM6O1_01695 [XOP57325.1]
GH92
  ACM6O1_04690 [XOP57892.1]
  ACM6O1_29880 [XOP62557.1]
GH92+CBM6
  ACM6O1_31875 [XOP62929.1]
GH93+CBM13
  ACM6O1_05195 [XOP57981.1]
GH95
  ACM6O1_01560 [XOP57298.1]
  ACM6O1_28375 [XOP62276.1]
GH101+CBM32
  ACM6O1_31495 [XOP62865.1]
GH109
  ACM6O1_02500 [XOP57479.1]
GH114
  ACM6O1_02540 [XOP57487.1]
  ACM6O1_10865 [XOP59039.1]
GH117
  ACM6O1_17275 [XOP60222.1]
GH125
  ACM6O1_00255 [XOP57069.1]
GH141
  ACM6O1_01565 [XOP57299.1]
GH146
  ACM6O1_01705 [XOP57327.1]
GH154
  ACM6O1_03180 [XOP57610.1]
GH158+CBM32
  ACM6O1_32720 [XOP63091.1]
GH171
  ACM6O1_08415 [XOP58576.1]
GH176
  ACM6O1_37215 [XOP63920.1]
GH178
  ACM6O1_11545 [XOP59167.1]
GH184
  ACM6O1_34170 [XOP63357.1]
  ACM6O1_17415 [XOP60248.1]
  ACM6O1_25550 [XOP61757.1]
GHnc
  ACM6O1_08985 [XOP58681.1]
  ACM6O1_24045 [XOP61472.1]
  ACM6O1_36015 [XOP63696.1]
  ACM6O1_22845 [XOP61248.1]
  ACM6O1_31825 [XOP62919.1]
  ACM6O1_29845 [XOP62550.1]
  ACM6O1_01710 [XOP57328.1]
  ACM6O1_02570 [XOP57493.1]
  ACM6O1_09970 [XOP58875.1]
  ACM6O1_39020 [XOP64601.1]
  ACM6O1_37045 (RpfE) [XOP63890.1]
  ACM6O1_25090 [XOP61670.1]
  ACM6O1_15790 (RpfB) [XOP59954.1]
  ACM6O1_01700 [XOP57326.1]
  ACM6O1_25745 [XOP61794.1]
  ACM6O1_24025 [XOP61468.1]
  ACM6O1_11595 [XOP59177.1]
  ACM6O1_12015 [XOP59258.1]
  ACM6O1_13585 [XOP59547.1]
GHnc+CBM50
  ACM6O1_04760 (RpfD) [XOP57905.1]
  ACM6O1_15540 (RpfA) [XOP59909.1]
GT1
  ACM6O1_00165 [XOP57054.1]
  ACM6O1_30310 (MgT) [XOP62641.1]
GT2
  ACM6O1_31620 [XOP62889.1]
  ACM6O1_24315 [XOP61524.1]
  ACM6O1_30815 [XOP62739.1]
  ACM6O1_30775 [XOP62732.1]
  ACM6O1_15025 [XOP59815.1]
  ACM6O1_30820 [XOP62740.1]
  ACM6O1_19245 [XOP60585.1]
  ACM6O1_14215 [XOP59661.1]
  ACM6O1_24330 [XOP61527.1]
  ACM6O1_14945 [XOP59799.1]
  ACM6O1_23250 [XOP61321.1]
  ACM6O1_14940 [XOP59798.1]
  ACM6O1_14950 [XOP59800.1]
  ACM6O1_04985 [XOP57944.1]
  ACM6O1_17195 [XOP60208.1]
  ACM6O1_18580 [XOP60461.1]
  ACM6O1_15210 [XOP59847.1]
  ACM6O1_25200 [XOP61691.1]
  ACM6O1_12940 [XOP59431.1]
  ACM6O1_18835 [XOP60508.1]
  ACM6O1_12935 [XOP59430.1]
  ACM6O1_20010 [XOP60724.1]
  ACM6O1_01840 [XOP57352.1]
  ACM6O1_13465 [XOP59526.1]
  ACM6O1_34095 [XOP63342.1]
  ACM6O1_07025 [XOP64281.1]
  ACM6O1_15020 [XOP59814.1]
GT4
  ACM6O1_01765 [XOP57338.1]
  ACM6O1_07530 [XOP58419.1]
  ACM6O1_01805 [XOP57346.1]
  ACM6O1_08840 [XOP58659.1]
  ACM6O1_25730 [XOP61791.1]
  ACM6O1_28330 [XOP62268.1]
  ACM6O1_12950 [XOP59433.1]
  ACM6O1_30795 [XOP62736.1]
  ACM6O1_10640 [XOP58998.1]
  ACM6O1_29975 [XOP62574.1]
  ACM6O1_13545 [XOP59542.1]
  ACM6O1_20985 (MshA) [XOP60893.1]
  ACM6O1_04705 (GlgA) [XOP57895.1]
  ACM6O1_13570 [XOP64337.1]
  ACM6O1_11555 [XOP59169.1]
  ACM6O1_32980 [XOP63137.1]
GT9
  ACM6O1_30785 [XOP62734.1]
  ACM6O1_30810 (fragment) [XOP64471.1]
GT20
  ACM6O1_21415 [XOP60973.1]
GT28
  ACM6O1_05515 [XOP58042.1]
  ACM6O1_10395 (MurG) [XOP58954.1]
GT35
  ACM6O1_27100 [XOP62045.1]
GT39
  ACM6O1_15810 [XOP59958.1]
GT51
  ACM6O1_17775 [XOP60313.1]
  ACM6O1_14510 [XOP59718.1]
  ACM6O1_19430 [XOP60618.1]
  ACM6O1_25140 [XOP61680.1]
GT81
  ACM6O1_21425 [XOP60975.1]
GT87
  ACM6O1_11640 [XOP59186.1]
GT119
  ACM6O1_19145 [XOP60566.1]
  ACM6O1_10400 (FtsW) [XOP58955.1]
  ACM6O1_13040 (RodA) [XOP59449.1]
  ACM6O1_26385 [XOP61913.1]
GT121
  ACM6O1_13555 [XOP59544.1]
GTnc
  ACM6O1_08705 [XOP58633.1]
  ACM6O1_33505 [XOP64495.1]
  ACM6O1_30790 [XOP62735.1]
  ACM6O1_23245 [XOP64416.1]
PL1
  ACM6O1_09365 [XOP58757.1]
  ACM6O1_14130 [XOP59647.1]
PL3
  ACM6O1_05435 [XOP58028.1]
PL6
  ACM6O1_17340 [XOP60234.1]
PL7
  ACM6O1_17345 [XOP60235.1]
PL8
  ACM6O1_27550 [XOP64449.1]
PL11
  ACM6O1_32445 [XOP63037.1]
PL12
  ACM6O1_01790 [XOP57343.1]
PL17
  ACM6O1_17365 [XOP60239.1]
PL41
  ACM6O1_17350 [XOP60236.1]
PLnc
  ACM6O1_17360 [XOP60238.1]
CE4
  ACM6O1_30760 [XOP62729.1]
  ACM6O1_04570 [XOP57869.1]
  ACM6O1_18435 [XOP60435.1]
CE4+CBM2
  ACM6O1_11415 [XOP59144.1]
CE4+GT2
  ACM6O1_22705 [XOP61221.1]
  ACM6O1_14840 [XOP59779.1]
CE7
  ACM6O1_35065 [XOP63519.1]
CE8
  ACM6O1_09360 [XOP58756.1]
CE9
  ACM6O1_21385 (NagA) [XOP60968.1]
CE12
  ACM6O1_09370 [XOP58758.1]
CE14
  ACM6O1_37905 [XOP64051.1]
  ACM6O1_24780 (McA) [XOP64429.1]
  ACM6O1_25490 (MshB) [XOP61745.1]
AA10
  ACM6O1_08615 (CbcC) [XOP58615.1]
  ACM6O1_14195 [XOP59658.1]
  ACM6O1_03075 [XOP57590.1]
  ACM6O1_02265 [XOP57436.1]
AA10+CBM2
  ACM6O1_05830 [XOP58100.1]
AA10+CBM5
  ACM6O1_35890 [XOP63673.1]
  ACM6O1_31480 [XOP62862.1]
CBM2
  ACM6O1_28880 [XOP62368.1]
CBM2+GH18
  ACM6O1_26755 [XOP61982.1]
  ACM6O1_14015 [XOP59625.1]
  ACM6O1_29635 [XOP62511.1]
CBM2+GH48
  ACM6O1_32465 [XOP63041.1]
CBM2+GH5
  ACM6O1_37930 [XOP64056.1]
CBM2+GH6
  ACM6O1_32470 [XOP63042.1]
CBM3+GHnc
  ACM6O1_02530 [XOP57485.1]
CBM4+GH9
  ACM6O1_03695 [XOP57710.1]
CBM6
  ACM6O1_32595 [XOP63067.1]
  ACM6O1_35620 [XOP63620.1]
CBM6+CBM13
  ACM6O1_35820 [XOP63659.1]
CBM12
  ACM6O1_19120 [XOP60562.1]
  ACM6O1_06020 [XOP58137.1]
  ACM6O1_04015 [XOP57770.1]
  ACM6O1_23305 [XOP61332.1]
CBM12+GH19
  ACM6O1_36080 [XOP63709.1]
CBM13
  ACM6O1_01525 [XOP57291.1]
  ACM6O1_32015 [XOP62957.1]
  ACM6O1_35815 [XOP63658.1]
  ACM6O1_38580 [XOP64171.1]
  ACM6O1_11885 [XOP59233.1]
  ACM6O1_38585 [XOP64172.1]
CBM13+GH62
  ACM6O1_29525 [XOP62489.1]
CBM16+GH18
  ACM6O1_28290 [XOP62260.1]
  ACM6O1_24960 [XOP61645.1]
CBM25+CBM25+GH13
  ACM6O1_34870 [XOP63484.1]
CBM32+CBM32
  ACM6O1_01530 [XOP57292.1]
CBM32+CBM32+CBM32+GH87
  ACM6O1_34850 [XOP63480.1]
CBM32+CBM32+GH55
  ACM6O1_02580 [XOP57495.1]
CBM32+CBM32+GH87
  ACM6O1_34960 [XOP63500.1]
CBM35
  ACM6O1_21375 [XOP60967.1]
  ACM6O1_02385 [XOP57459.1]
CBM35+PL9
  ACM6O1_35905 [XOP63676.1]
CBM48+GH13
  ACM6O1_27160 (GlgX) [XOP62056.1]
  ACM6O1_30250 (TreZ) [XOP62629.1]
  ACM6O1_27080 (GlgB) [XOP62041.1]
  ACM6O1_36455 (GlgX) [XOP63779.1]
  ACM6O1_30270 (GlgX) [XOP62633.1]
  ACM6O1_36425 (GlgB) [XOP63773.1]
CBM50
  ACM6O1_15545 (RpfC) [XOP59910.1]
  ACM6O1_33590 [XOP63249.1]
  ACM6O1_21205 [XOP60933.1]
CBM67+GH78
  ACM6O1_02300 [XOP57443.1]
CBMnc
  ACM6O1_21255 [XOP60943.1]
  ACM6O1_22380 [XOP61160.1]
  ACM6O1_21260 [XOP60944.1]
  ACM6O1_20535 [XOP60812.1]
  ACM6O1_22345 [XOP61153.1]
  ACM6O1_03690 [XOP57709.1]

The entry described above is Streptomyces coelicolor M1152.